Pathway: Glycerophospholipid metabolism - Fervidobacterium pennivorans
KEGG pathway fpe00564
Organism: Fervidobacterium pennivorans (Prokaryotes > Bacteria > Thermotogota > Fervidobacterium)
Projected from a reference pathway through KEGG orthologs, so not all of it need apply to this organism.
Class: Metabolism > Lipid metabolism

Reactions:
  Phosphatidate => CDP-diacylglycerol. CTP + Phosphatidate <=> Diphosphate + CDP-diacylglycerol (R01799, EC 2.7.7.41). Catalysed by phosphatidate cytidylyltransferase: Ferpe_0070.
  1,2-Diacyl-sn-glycerol => Phosphatidate. ATP + 1,2-Diacyl-sn-glycerol <=> ADP + Phosphatidate (R02240, EC 2.7.1.107). Catalysed by diacylglycerol kinase (ATP): Ferpe_1135.
  sn-Glycero-3-phosphocholine => sn-Glycerol 3-phosphate + Choline. sn-Glycero-3-phosphocholine + H2O <=> Choline + sn-Glycerol 3-phosphate (R01030, EC 3.1.4.46). Catalysed by glycerophosphoryl diester phosphodiesterase: Ferpe_0894.
  sn-Glycerol 3-phosphate <=> Glycerone phosphate. sn-Glycerol 3-phosphate + NAD+ <=> Glycerone phosphate + NADH + H+ (R00842, EC 1.1.1.94). Catalysed by glycerol-3-phosphate dehydrogenase (NAD(P)+): Ferpe_1282.
  1-Acyl-sn-glycerol 3-phosphate => Phosphatidate. Phosphatidate + CoA <=> 1-Acyl-sn-glycerol 3-phosphate + Acyl-CoA (R02241, EC 2.3.1.51). Catalysed by 1-acyl-sn-glycerol-3-phosphate acyltransferase: Ferpe_1315.
  sn-Glycerol 3-phosphate <=> Glycerone phosphate. sn-Glycerol 3-phosphate + NADP+ <=> Glycerone phosphate + NADPH + H+ (R00844, EC 1.1.1.94). Catalysed by glycerol-3-phosphate dehydrogenase (NAD(P)+): Ferpe_1282.
  sn-Glycerol 3-phosphate <=> Glycerone phosphate. sn-Glycerol 3-phosphate + FAD <=> Glycerone phosphate + FADH2 (R00848, EC 1.1.5.3). Catalysed by glycerol-3-phosphate dehydrogenase: Ferpe_0972.
  sn-Glycerol 3-phosphate => 1-Acyl-sn-glycerol 3-phosphate. Acyl phosphate + sn-Glycerol 3-phosphate <=> 1-Acyl-sn-glycerol 3-phosphate + Orthophosphate (R12241, EC 2.3.1.275). Catalysed by acyl phosphate:glycerol-3-phosphate acyltransferase: Ferpe_1061, Ferpe_1319.
  sn-Glycero-3-phosphoethanolamine => Ethanolamine + sn-Glycerol 3-phosphate. sn-Glycero-3-phosphoethanolamine + H2O <=> Ethanolamine + sn-Glycerol 3-phosphate (R01470, EC 3.1.4.46). Catalysed by glycerophosphoryl diester phosphodiesterase: Ferpe_0894.
  CDP-diacylglycerol => Phosphatidylglycerophosphate. CDP-diacylglycerol + sn-Glycerol 3-phosphate <=> CMP + Phosphatidylglycerophosphate (R01801, EC 2.7.8.5). Catalysed by CDP-diacylglycerol---glycerol-3-phosphate 3-phosphatidyltransferase: Ferpe_1651.
  Phosphatidylglycerophosphate => Phosphatidylglycerol. Phosphatidylglycerophosphate + H2O <=> Phosphatidylglycerol + Orthophosphate (R02029, EC 3.1.3.27). Catalysed by phosphatidylglycerophosphatase: Ferpe_0296.

Other genes on the map:
  Ferpe_0057: lysophospholipase [K01048; EC 3.1.1.5]
